Phosphotransferase system (PTS) - Klebsiella oxytoca KONIH1
KEGG pathway kok02060
Organism: Klebsiella oxytoca KONIH1 (Prokaryotes > Bacteria > Enterobacteria > Klebsiella)
The steps and any description are KEGG's general ones. This genome's genes are matched to them by orthology.
Class: Environmental Information Processing > Membrane transport

The phosphoenolpyruvate (PEP)-dependent phosphotransferase system (PTS) is a major mechanism used by bacteria for uptake of carbohydrates, particularly hexoses, hexitols, and disaccharides, where the source of energy is from PEP. The PTS consists of two general components, enzyme I (EI) and histidine phosphocarrier protein (HPr), and of membrane-bound sugar specific permeases (enzymes II). Each enzyme II (EII) complex consists of one or two hydrophobic integral membrane domains (domains C and D) and two hydrophilic domains (domains A and B). EII complexes may exist as distinct proteins or as a single multidomain protein. The PTS catalyzes the uptake of carbohydrates and their conversion into their respective phosphoesters during transport. There are four successive phosphoryl transfers in the PTS. Initial autophosphorylation of EI, using PEP as a substrate, is followed by transfer of the phosphoryl group from EI to HPr. EIIA catalyzes the self-phosphoryl transfer from HPr after which the phosphoryl group is transferred to histidine or cysteine residues of EIIB. The sugar is transported through the membrane-bound EIIC and is phosphorylated by the appropriate sugar-specific EIIB.

Interactions and regulation (reference wiring, genes placed by orthology):
* KONIH1_21090 [ptsI] activates KONIH1_21085 [ptsH] by phosphorylation.
* KONIH1_21085 [ptsH] activates the complex of KONIH1_21095 [crr] + KONIH1_11345 [ptsG], KONIH1_08340 [nagE], the complex of KONIH1_15960 [malX] + KONIH1_21095 [crr], KONIH1_07305 [scrA], KONIH1_07280 [bglF]/KONIH1_19955 [bglF], the complex of KONIH1_22975 [ascF] + KONIH1_21095 [crr], the complex of KONIH1_02905 [treB] + KONIH1_21095 [crr], the complex of murP + KONIH1_21095 [crr], the complex of KONIH1_02895 [celB] group (KONIH1_02895 [celB], KONIH1_03960 [celB], KONIH1_11995 [celB], KONIH1_15090 [celB], KONIH1_23080 [celB], KONIH1_23090 [celB], KONIH1_24120 [celB], KONIH1_28925 [celB]) + KONIH1_01445 [celA] group (KONIH1_01445 [celA], KONIH1_02885 [celA], KONIH1_11990 [celA], KONIH1_13080 [celA], KONIH1_23085 [celA], KONIH1_28920 [celA]) + KONIH1_01440 [celC] group (KONIH1_01440 [celC], KONIH1_12000 [celC], KONIH1_23095 [celC], KONIH1_28930 [celC]), KONIH1_17390 [cmtB]/KONIH1_19165 [cmtB]/KONIH1_28290 [mtlA], the complex of KONIH1_10440 [manZ]/KONIH1_17940 [manZ] + KONIH1_10445 [manY]/KONIH1_17935 [manY] + KONIH1_00140 [manXa]/KONIH1_10435 [manX]/KONIH1_17930 [manX], the complex of KONIH1_07490 [levG] + KONIH1_07485 [levF] + KONIH1_07480 [levE], the complex of KONIH1_01640 [sorM] + KONIH1_01645 [sorA] + KONIH1_01650 [sorB] + KONIH1_01655 [sorF], the complex of KONIH1_26015 [agaV] + KONIH1_26025 [agaE] + KONIH1_26020 [agaW] + KONIH1_26030 [agaF], KONIH1_26030 [agaF], the complex of srlE + KONIH1_11480 [srlB]/KONIH1_22915 [srlB] + srlA, gatC, the complex of KONIH1_00160 [ulaA] group (KONIH1_00160 [ulaA], KONIH1_02565 [ulaA], KONIH1_10025 [ulaA], KONIH1_14875 [ulaA], KONIH1_20665 [ulaA]) + KONIH1_00175 [ulaC] group (KONIH1_00175 [ulaC], KONIH1_02575 [ulaC], KONIH1_10010 [ulaC], KONIH1_14885 [ulaC], KONIH1_20675 [ulaC]) + KONIH1_00155 [ulaB] group (KONIH1_00155 [ulaB], KONIH1_02570 [ulaB], KONIH1_10030 [ulaB], KONIH1_14880 [ulaB], KONIH1_20670 [ulaB]), the complex of KONIH1_24760 [dgaB] + KONIH1_24755 [dgaA] + KONIH1_24770 [dgaD] + KONIH1_24765 [dgaC] and the complex of KONIH1_00120 [gfrD]/KONIH1_03880 [gfrD] + KONIH1_00125 [gfrC]/KONIH1_03875 [gfrC] + KONIH1_03870 [gfrB] + KONIH1_03865 [gfrA] by phosphorylation.
* The complex of KONIH1_21095 [crr] + KONIH1_11345 [ptsG] is linked to D-Glucose 6-phosphate (relation type not given).
* The complex of KONIH1_10440 [manZ]/KONIH1_17940 [manZ] + KONIH1_10445 [manY]/KONIH1_17935 [manY] + KONIH1_00140 [manXa]/KONIH1_10435 [manX]/KONIH1_17930 [manX] is linked to D-Mannose 6-phosphate (relation type not given).
* KONIH1_08340 [nagE] is linked to N-Acetyl-D-glucosamine 6-phosphate (relation type not given).
* The complex of KONIH1_15960 [malX] + KONIH1_21095 [crr] is linked to Maltose 6'-phosphate/D-Glucose 6-phosphate (relation type not given).
* The complex of KONIH1_00120 [gfrD]/KONIH1_03880 [gfrD] + KONIH1_00125 [gfrC]/KONIH1_03875 [gfrC] + KONIH1_03870 [gfrB] + KONIH1_03865 [gfrA] is linked to Fructoselysine 6-phosphate/Glucoselysine-6-phosphate (relation type not given).
* The complex of KONIH1_01640 [sorM] + KONIH1_01645 [sorA] + KONIH1_01650 [sorB] + KONIH1_01655 [sorF] is linked to Sorbose 1-phosphate (relation type not given).
* The complex of KONIH1_07490 [levG] + KONIH1_07485 [levF] + KONIH1_07480 [levE] is linked to D-Fructose 1-phosphate (relation type not given).
* KONIH1_07280 [bglF]/KONIH1_19955 [bglF] is linked to Arbutin 6-phosphate/Salicin 6-phosphate (relation type not given).
* KONIH1_07305 [scrA] is linked to Sucrose 6-phosphate (relation type not given).
* The complex of KONIH1_22975 [ascF] + KONIH1_21095 [crr] is linked to Arbutin 6-phosphate/Salicin 6-phosphate/6-Phospho-beta-D-glucosyl-(1,4)-D-glucose (relation type not given).
* KONIH1_26030 [agaF] is linked to D-Galactosamine 6-phosphate (relation type not given).
* The complex of KONIH1_26015 [agaV] + KONIH1_26025 [agaE] + KONIH1_26020 [agaW] + KONIH1_26030 [agaF] is linked to N-Acetyl-D-galactosamine 6-phosphate (relation type not given).
* The complex of murP + KONIH1_21095 [crr] is linked to N-Acetylmuramic acid 6-phosphate (relation type not given).
* The complex of KONIH1_02905 [treB] + KONIH1_21095 [crr] is linked to alpha,alpha'-Trehalose 6-phosphate (relation type not given).
* The complex of KONIH1_24760 [dgaB] + KONIH1_24755 [dgaA] + KONIH1_24770 [dgaD] + KONIH1_24765 [dgaC] is linked to D-Glucosaminate-6-phosphate (relation type not given).
* gatC is linked to Galactitol 1-phosphate (relation type not given).
* The complex of srlE + KONIH1_11480 [srlB]/KONIH1_22915 [srlB] + srlA is linked to Sorbitol 6-phosphate (relation type not given).
* KONIH1_17390 [cmtB]/KONIH1_19165 [cmtB]/KONIH1_28290 [mtlA] is linked to D-Mannitol 1-phosphate (relation type not given).
* The complex of KONIH1_00160 [ulaA] group + KONIH1_00175 [ulaC] group + KONIH1_00155 [ulaB] group is linked to L-Ascorbate 6-phosphate (relation type not given).
* The complex of KONIH1_02895 [celB] group + KONIH1_01445 [celA] group + KONIH1_01440 [celC] group is linked to N,N'-Diacetylchitobiose 6'-phosphate/6-Phospho-beta-D-glucosyl-(1,4)-D-glucose (relation type not given).
* KONIH1_21090 [ptsI] activates KONIH1_20115 [fruB]/KONIH1_21085 [ptsH] by phosphorylation.
* KONIH1_20115 [fruB]/KONIH1_21085 [ptsH] activates KONIH1_20105 [fruA] group (KONIH1_20105 [fruA], KONIH1_28660 [fruA], KONIH1_28665 [fruAb], KONIH1_28670 [fruB]) by phosphorylation.
* D-Glucose is linked to the complex of KONIH1_21095 [crr] + KONIH1_11345 [ptsG] (relation type not given).
* D-Mannose is linked to the complex of KONIH1_10440 [manZ]/KONIH1_17940 [manZ] + KONIH1_10445 [manY]/KONIH1_17935 [manY] + KONIH1_00140 [manXa]/KONIH1_10435 [manX]/KONIH1_17930 [manX] (relation type not given).
* fruK is linked to beta-D-Fructose 1,6-bisphosphate (relation type not given).
* N-Acetyl-D-glucosamine is linked to KONIH1_08340 [nagE] (relation type not given).
* Maltose/D-Glucose is linked to the complex of KONIH1_15960 [malX] + KONIH1_21095 [crr] (relation type not given).
* D-Fructose is linked to the complex of KONIH1_07490 [levG] + KONIH1_07485 [levF] + KONIH1_07480 [levE] (relation type not given).
* Sorbose is linked to the complex of KONIH1_01640 [sorM] + KONIH1_01645 [sorA] + KONIH1_01650 [sorB] + KONIH1_01655 [sorF] (relation type not given).
* Fructoselysine/Glucoselysine is linked to the complex of KONIH1_00120 [gfrD]/KONIH1_03880 [gfrD] + KONIH1_00125 [gfrC]/KONIH1_03875 [gfrC] + KONIH1_03870 [gfrB] + KONIH1_03865 [gfrA] (relation type not given).
* KONIH1_24060 [ptsP] activates KONIH1_26350 [ptsO] by phosphorylation.
* KONIH1_26350 [ptsO] activates KONIH1_26340 [ptsN] by phosphorylation.
* Sucrose is linked to KONIH1_07305 [scrA] (relation type not given).
* Arbutin/Salicin is linked to KONIH1_07280 [bglF]/KONIH1_19955 [bglF] (relation type not given).
* Arbutin/Salicin/Cellobiose is linked to the complex of KONIH1_22975 [ascF] + KONIH1_21095 [crr] (relation type not given).
* N-Acetyl-D-galactosamine is linked to the complex of KONIH1_26015 [agaV] + KONIH1_26025 [agaE] + KONIH1_26020 [agaW] + KONIH1_26030 [agaF] (relation type not given).
* D-Galactosamine is linked to KONIH1_26030 [agaF] (relation type not given).
* Nitrogen is linked to KONIH1_26340 [ptsN] (relation type not given).
* alpha,alpha-Trehalose is linked to the complex of KONIH1_02905 [treB] + KONIH1_21095 [crr] (relation type not given).
* N-Acetylmuramate is linked to the complex of murP + KONIH1_21095 [crr] (relation type not given).
* D-Sorbitol is linked to the complex of srlE + KONIH1_11480 [srlB]/KONIH1_22915 [srlB] + srlA (relation type not given).
* Galactitol is linked to gatC (relation type not given).
* 2-Amino-2-deoxy-D-gluconate is linked to the complex of KONIH1_24760 [dgaB] + KONIH1_24755 [dgaA] + KONIH1_24770 [dgaD] + KONIH1_24765 [dgaC] (relation type not given).
* Mannitol is linked to KONIH1_17390 [cmtB]/KONIH1_19165 [cmtB]/KONIH1_28290 [mtlA] (relation type not given).
* Ascorbate is linked to the complex of KONIH1_00160 [ulaA] group + KONIH1_00175 [ulaC] group + KONIH1_00155 [ulaB] group (relation type not given).
* Cellobiose/Chitobiose is linked to the complex of KONIH1_02895 [celB] group + KONIH1_01445 [celA] group + KONIH1_01440 [celC] group (relation type not given).

Genes:
* KONIH1_00120: PTS mannose transporter subunit IID [K19509]
* KONIH1_00125: PTS sugar transporter [K19508]
* KONIH1_00140: PTS fructose transporter subunit IIA [K02793; EC 2.7.1.191]
* KONIH1_00155: PTS lactose transporter subunit IIB [K02822; EC 2.7.1.194]
* KONIH1_00160: PTS ascorbate transporter subunit IIC [K03475]
* KONIH1_00175: PTS fructose transporter subunit IIA [K02821; EC 2.7.1.194]
* KONIH1_01440: PTS lactose transporter subunit IIA [K02759; EC 2.7.1.196, 2.7.1.205]
* KONIH1_01445: hypothetical protein [K02760; EC 2.7.1.196, 2.7.1.205]
* KONIH1_01640: PTS mannose transporter subunit IID [K02815]
* KONIH1_01645: PTS mannose transporter subunit IIC [K02814]
* KONIH1_01650: PTS friuctose transporter subunit IIB [K02813; EC 2.7.1.206]
* KONIH1_01655: PTS sorbose transporter subunit IIA [K02812; EC 2.7.1.206]
* KONIH1_02565: PTS ascorbate transporter subunit IIC [K03475]
* KONIH1_02570: PTS system L-ascorbate-specific transporter subunit IIB [K02822; EC 2.7.1.194]
* KONIH1_02575: PTS ascorbate-specific transporter subunit IIA [K02821; EC 2.7.1.194]
* KONIH1_02885: PTS cellobiose transporter subunit IIB [K02760; EC 2.7.1.196, 2.7.1.205]
* KONIH1_02895: oligo-beta-mannoside permease IIC protein [K02761]
* KONIH1_02905: PTS system trehalose(maltose)-specific transporter subunits IIBC [K02819; EC 2.7.1.201]
* KONIH1_03865: PTS sugar transporter [K19506; EC 2.7.1.-]
* KONIH1_03870: PTS sugar transporter [K19507; EC 2.7.1.-]
* KONIH1_03875: PTS sugar transporter [K19508]
* KONIH1_03880: PTS mannose transporter subunit IID [K19509]
* KONIH1_03960: cytochrome C biogenesis protein CcmF [K02761]
* KONIH1_07280: PTS sugar transporter subunit IIBC [K02757; EC 2.7.1.-]
* KONIH1_07305: PTS system sucrose-specific transporter subuits IIBC [K02810; EC 2.7.1.211]
* KONIH1_07480: PTS friuctose transporter subunit IIB [K11195; EC 2.7.1.202]
* KONIH1_07485: PTS mannose transporter subunit IIC [K11196]
* KONIH1_07490: PTS mannose transporter subunit IID [K02771]
* KONIH1_08340: PTS N-acetyl glucosamine transporter subunits IIABC [K02804; EC 2.7.1.193]
* KONIH1_10010: PTS sugar transporter subunit IIA [K02821; EC 2.7.1.194]
* KONIH1_10025: PTS beta-glucoside transporter subunit IIBC [K03475]
* KONIH1_10030: PTS ascorbate transporter subunit IIB [K02822; EC 2.7.1.194]
* KONIH1_10435: PTS sugar transporter subunit IIC [K02794; EC 2.7.1.191]
* KONIH1_10440: PTS fructose transporter subunit IID [K02796]
* KONIH1_10445: PTS sorbose transporter subunit IIC [K02795]
* KONIH1_11345: PTS glucose-specific subunit IIBC [K02779; EC 2.7.1.199]
* KONIH1_11480: PTS fructose transporter subunit IIA [K02781; EC 2.7.1.198]
* KONIH1_11990: PTS system N,N'-diacetylchitobiose-specific transporter subunit IIB [K02760; EC 2.7.1.196, 2.7.1.205]
* KONIH1_11995: PTS system N,N'-diacetylchitobiose-specific transporter subunit IIC [K02761]
* KONIH1_12000: PTS system N,N'-diacetylchitobiose-specific transporter subunit IIA [K02759; EC 2.7.1.196, 2.7.1.205]
* KONIH1_13080: PTS cellobiose transporter subunit IIB [K02760; EC 2.7.1.196, 2.7.1.205]
* KONIH1_14875: PTS ascorbate transporter subunit IIC [K03475]
* KONIH1_14880: PTS ascorbate transporter subunit IIB [K02822; EC 2.7.1.194]
* KONIH1_14885: PTS sugar transporter subunit IIA [K02821; EC 2.7.1.194]
* gatC (KONIH1_15045): PTS system galactitol-specific transporter subunit IIC [K02775]
* KONIH1_15090: PTS lactose transporter subunit IIC [K02761]
* KONIH1_15960: bifunctional PTS system maltose and glucose-specific transporter subunits IICB [K02791; EC 2.7.1.199, 2.7.1.208]
* KONIH1_17390: PTS sugar transporter subunit IIA [K02798; EC 2.7.1.197]
* KONIH1_17930: PTS mannose transporter subunit IIAB [K02794; EC 2.7.1.191]
* KONIH1_17935: PTS mannose transporter subunit IIC [K02795]
* KONIH1_17940: PTS mannose transporter subunit IID [K02796]
* KONIH1_19105: PTS glucose transporter subunit IIBC [K02750; EC 2.7.1.208, 2.7.1.-]
* KONIH1_19165: PTS sugar transporter subunit IIA [K02798; EC 2.7.1.197]
* KONIH1_19955: PTS beta-glucoside transporter subunit IIABC [K02757; EC 2.7.1.-]
* KONIH1_20105: PTS system fructose-specific transporter subunits IIBC [K02770; EC 2.7.1.202]
* fruK (KONIH1_20110): 1-phosphofructokinase [K00882; EC 2.7.1.56]
* KONIH1_20115: bifunctional PTS system fructose-specific transporter subunit IIA/HPr protein [K11183; EC 2.7.1.202]
* KONIH1_20665: PTS ascorbate transporter subunit IIC [K03475]
* KONIH1_20670: PTS mannitol transporter subunit IIB [K02822; EC 2.7.1.194]
* KONIH1_20675: PTS ascorbate transporter subunit IIA [K02821; EC 2.7.1.194]
* KONIH1_21085: PTS sugar transporter [K02784]
* KONIH1_21090: phosphoenolpyruvate-protein phosphotransferase [K08483; EC 2.7.3.9]
* KONIH1_21095: PTS system glucose-specific transporter subunit IIA [K02777; EC 2.7.1.-]
* srlA (KONIH1_22905): PTS system glucitol/sorbitol-specific transporter subunit IIC [K02783]
* srlE (KONIH1_22910): PTS system glucitol/sorbitol-specific transporter subunit IIB [K02782; EC 2.7.1.198]
* KONIH1_22915: PTS system glucitol/sorbitol-specific transporter subunit IIA [K02781; EC 2.7.1.198]
* KONIH1_22975: PTS system cellobiose/arbutin/salicin-specific transporter subunits IIBC [K02753; EC 2.7.1.-]
* KONIH1_23080: cytochrome C biogenesis protein CcmF [K02761]
* KONIH1_23085: PTS lactose transporter subunit IIB [K02760; EC 2.7.1.196, 2.7.1.205]
* KONIH1_23090: cytochrome C biogenesis protein CcmF [K02761]
* KONIH1_23095: molecular chaperone TorD [K02759; EC 2.7.1.196, 2.7.1.205]
* KONIH1_24060: phosphoenolpyruvate-protein phosphotransferase [K08484; EC 2.7.3.9]
* KONIH1_24120: PTS lactose transporter subunit IIC [K02761]
* KONIH1_24755: PTS fructose transporter subunit IIA [K17464; EC 2.7.1.203]
* KONIH1_24760: PTS sugar transporter [K17465; EC 2.7.1.203]
* KONIH1_24765: PTS sorbose transporter subunit IIC [K17466]
* KONIH1_24770: PTS fructose transporter subunit IID [K17467]
* KONIH1_26015: PTS system N-acetylgalactosamine-specific transporter subunit IIB [K02745; EC 2.7.1.-]
* KONIH1_26020: PTS system N-acetylgalactosamine-specific transporter subunit IIC [K02746]
* KONIH1_26025: PTS system N-acetylgalactosamine-specific transporter subunit IID [K02747]
* KONIH1_26030: PTS N-acetylgalactosamine transporter subunit IIA [K02744; EC 2.7.1.-]
* KONIH1_26340: PTS system nitrogen regulatory protein IIA(Ntr) [K02806; EC 2.7.1.-]
* KONIH1_26350: phosphohistidinoprotein-hexose phosphotransferase [K08485]
* KONIH1_28290: PTS system mannitol-specific transporter subunit IICBA [K02800; EC 2.7.1.197]
* KONIH1_28625: PTS glucose transporter subunit IIBC [K02750; EC 2.7.1.208, 2.7.1.-]
* KONIH1_28660: PTS fructose transporter subunit IIC [K02770; EC 2.7.1.202]
* KONIH1_28665: PTS fructose transporter subunit IIB [K02769; EC 2.7.1.202]
* KONIH1_28670: FrvA [K02768; EC 2.7.1.202]
* murP (KONIH1_28875): PTS system N-acetylmuramic acid transporter subunits IIBC [K11192; EC 2.7.1.192]
* KONIH1_28920: PTS lactose transporter subunit IIB [K02760; EC 2.7.1.196, 2.7.1.205]
* KONIH1_28925: cytochrome C biogenesis protein CcmF [K02761]
* KONIH1_28930: molecular chaperone TorD [K02759; EC 2.7.1.196, 2.7.1.205]
* KONIH1_29080: PTS system alpha-glucoside-specific transporter subunit IICB [K02750; EC 2.7.1.208, 2.7.1.-]

Compounds on the reference map, across all species:
Pyruvate; D-Glucose; Ascorbate; Phosphoenolpyruvate; Sucrose; D-Glucose 6-phosphate; D-Fructose; D-Galactose; N-Acetyl-D-glucosamine; D-Mannose; Cellobiose; Maltose; Lactose; D-Mannose 6-phosphate; D-Glucosamine; D-Glucosamine 6-phosphate; D-Fructose 1,6-bisphosphate; N-Acetyl-D-glucosamine 6-phosphate; Mannitol; D-Mannitol 1-phosphate; alpha,alpha'-Trehalose 6-phosphate; Nitrogen; D-Sorbitol; alpha,alpha-Trehalose; D-Fructose 1-phosphate; Sorbitol 6-phosphate; D-Galactose 6-phosphate; N-Acetyl-D-galactosamine; Salicin; Sorbose; Chitobiose; Galactitol; D-Glucoside; D-Galactosamine; N-Acetylmuramate; Sorbose 1-phosphate; Maltose 6'-phosphate; 2-Amino-2-deoxy-D-gluconate; 6-Phospho-beta-D-glucosyl-(1,4)-D-glucose; Lactose 6'-phosphate; Arbutin; Arbutin 6-phosphate; Salicin 6-phosphate; Galactitol 1-phosphate; N-Acetyl-D-galactosamine 6-phosphate; D-Galactosamine 6-phosphate; 2-O-(alpha-D-Mannosyl)-D-glycerate; L-Ascorbate 6-phosphate; Fructoselysine; Fructoselysine 6-phosphate; Sucrose 6-phosphate; N-Acetylmuramic acid 6-phosphate; 2-O-(6-Phospho-alpha-mannosyl)-D-glycerate; D-Glucosaminate-6-phosphate; Glucoselysine; Glucoselysine-6-phosphate; N,N'-Diacetylchitobiose 6'-phosphate

Related pathways:
* Fructose and mannose metabolism
